Organism: Corallincola holothuriorum. Proteins placed by automatic annotation (unreviewed entries).

Member: D-glycero-beta-D-manno-heptose 1-phosphate adenylyltransferase (EC 2.7.7.70); D-glycero-beta-D-manno-heptose-7-phosphate kinase (EC 2.7.1.167). Genes: hldE (DU002_04515, A0A368NMV1)
  D-glycero-beta-D-manno-heptose 1-phosphate + ATP + H(+) = ADP-D-glycero-beta-D-manno-heptose + diphosphate [RHEA:27465]
  D-glycero-beta-D-manno-heptose 7-phosphate + ATP = D-glycero-beta-D-manno-heptose 1,7-bisphosphate + ADP + H(+) [RHEA:27473]
Member: lipid IVA 3-deoxy-D-manno-octulosonic acid transferase (EC 2.4.99.12). Genes: DU002_04520 (A0A368NQI3)
  lipid IVA (E. coli) + CMP-3-deoxy-beta-D-manno-octulosonate = alpha-Kdo-(2->6)-lipid IVA (E. coli) + CMP + H(+) [RHEA:28066]
Member: 3-deoxy-D-manno-octulosonic acid kinase (EC 2.7.1.166). Genes: kdkA (DU002_04630, A0A368NNS8)
  an alpha-Kdo-(2->6)-lipid IVA + ATP = a 4-O-phospho-alpha-Kdo-(2->6)-lipid IVA + ADP + H(+) [RHEA:74271]

Pathway: LPS core biosynthesis (bacterial outer membrane biogenesis) in Corallincola holothuriorum.
